A KEGG organism pathway
Organism: Ruficoccus sp. ZRK36 (Prokaryotes > Bacteria > Verrucomicrobiota > Ruficoccus)
Derived from the reference map by orthology, which does not show that the pathway is active here.
Only part of this genome's gene assignments is listed here.

Reactions:
- L-Glutamate => L-Glutamyl 5-phosphate. ATP + L-Glutamate <=> ADP + L-Glutamyl 5-phosphate (R00239, EC 2.7.2.11). Catalysed by glutamate 5-kinase: proB (K0V07_03070).

The pathway described above: Carbapenem biosynthesis - Ruficoccus sp. ZRK36
KEGG pathway rufi00332
Class: Metabolism > Biosynthesis of other secondary metabolites
